MapMan bin: Phytohormones > abscisic acid > perception and signalling > signal transducer (AIP2)
Species: Arabidopsis thaliana
Database: MapMan bin assignment (Mercator4 X4, Ensembl Plants 39)
Identifier: 11.1.2.3
Parent bin: Phytohormones > abscisic acid > perception and signalling

Genes assigned to this bin (1):
- AIP2 (RING/U-box superfamily protein)
